Two-component system - Lactobacillus panisapium
KEGG pathway lpai02020
Organism: Lactobacillus panisapium (Prokaryotes > Bacteria > Bacilli > Lactobacillus)
Projected from a reference pathway through KEGG orthologs, so not all of it need apply to this organism.
Class: Environmental Information Processing > Signal transduction

Interactions and regulation (reference wiring, genes placed by orthology)
  Key: -> activation, -| inhibition, => induced expression, =| repressed expression, --- binding, -+- dissociation, ..> indirect effect, -/- lost interaction, ... state change.
  walK -> GYM71_00795 [vicR] (phosphorylation)
  GYM71_06705 [arlS] -> GYM71_06710 [arlR] (phosphorylation)
  (S)-Malate is linked to GYM71_02130 [yufL] (relation type not given)
  GYM71_08995 [lytS] -> GYM71_08990 [lytT] (phosphorylation)
  GYM71_08990 [lytT] => GYM71_08985 [lrgA]; GYM71_08980 [lrgB]

Genes
  GYM71_07410: phosphate ABC transporter substrate-binding protein [K02040]
  GYM71_00820: PDZ domain-containing protein [K04771; EC 3.4.21.107]
  walK (GYM71_00800): cell wall metabolism sensor histidine kinase WalK [K07652; EC 2.7.13.3]
  GYM71_00795: response regulator transcription factor [K07668]
  dnaA (GYM71_00005): chromosomal replication initiator protein DnaA [K02313]
  dltA (GYM71_09380): D-alanine--poly(phosphoribitol) ligase subunit DltA [K03367; EC 6.1.1.13]
  dltA (GYM71_10130): D-alanine--poly(phosphoribitol) ligase subunit DltA [K03367; EC 6.1.1.13]
  dltB (GYM71_09375): D-alanyl-lipoteichoic acid biosynthesis protein DltB [K03739]
  dltB (GYM71_10125): D-alanyl-lipoteichoic acid biosynthesis protein DltB [K03739]
  dltC (GYM71_09370): D-alanine--poly(phosphoribitol) ligase subunit DltC [K14188; EC 6.1.1.13]
  dltC (GYM71_10120): D-alanine--poly(phosphoribitol) ligase subunit DltC [K14188; EC 6.1.1.13]
  dltD (GYM71_09365): D-alanyl-lipoteichoic acid biosynthesis protein DltD [K03740]
  dltD (GYM71_10115): D-alanyl-lipoteichoic acid biosynthesis protein DltD [K03740]
  GYM71_06705: HAMP domain-containing histidine kinase [K18940; EC 2.7.13.3]
  GYM71_06710: response regulator transcription factor [K18941]
  GYM71_03810: lantibiotic protection ABC transporter ATP-binding subunit [K20490]
  GYM71_03815: hypothetical protein [K20491]
  GYM71_03820: lantibiotic immunity ABC transporter MutG family permease subunit [K20492]
  citC (GYM71_05350): [citrate (pro-3S)-lyase] ligase [K01910; EC 6.2.1.22]
  citD (GYM71_05345): citrate lyase acyl carrier protein [K01646]
  citE (GYM71_05340): citrate (pro-3S)-lyase subunit beta [K01644; EC 4.1.3.34]
  citF (GYM71_05335): citrate lyase subunit alpha [K01643; EC 2.8.3.10]
  citX (GYM71_05330): citrate lyase holo-[acyl-carrier protein] synthase [K05964; EC 2.7.7.61]
  citG (GYM71_00565): triphosphoribosyl-dephospho-CoA synthase CitG [K05966; EC 2.4.2.52]
  GYM71_02125: response regulator [K11692]
  GYM71_02130: sensor histidine kinase [K11614; EC 2.7.13.3]
  GYM71_08995: sensor protein LytS [K07704; EC 2.7.13.3]
  GYM71_08990: response regulator [K07705]
  GYM71_08985: CidA/LrgA family protein [K05338]
  GYM71_08980: antiholin LrgB [K05339]
  glnA (GYM71_06620): type I glutamate--ammonia ligase [K01915; EC 6.3.1.2]
  GYM71_03465: thiolase family protein [K00626; EC 2.3.1.9]
  rpoN (GYM71_01740): RNA polymerase factor sigma-54 [K03092]
  wecB (GYM71_03435): UDP-N-acetylglucosamine 2-epimerase (non-hydrolyzing) [K01791; EC 5.1.3.14]
